Pathway: Autophagy - other - Nomia melanderi (Alkali bee)
KEGG pathway nmea04136
Organism: Nomia melanderi (Alkali bee) (Eukaryotes > Animals > Insects > Hymenoptera)
Genes are placed on KEGG's reference pathway by orthology. The organism may not use every step.
Class: Cellular Processes > Transport and catabolism

## Interactions and regulation (reference wiring, genes placed by orthology)
- Key: -> activation, -| inhibition, => induced expression, =| repressed expression, --- binding, -+- dissociation, ..> indirect effect, -/- lost interaction, ... state change.
- raptor --- Tor
- Tor --- Lst8
- the complex of raptor + Tor + Lst8 -| the complex of Atg1 + Atg13 + Atg101 (phosphorylation)
- the complex of raptor + Tor + Lst8 -> Tap42
- Tap42 -> mts
- mts -| the complex of Atg1 + Atg13 + Atg101 (dephosphorylation)
- Atg1 -> Atg13
- Atg13 --- Atg101
- Pi3K59F -> 1-Phosphatidyl-D-myo-inositol (phosphorylation)
- 116434247 [ATG10L] -> Atg12
- Atg5 --- Atg12
- Atg16 --- the complex of Atg12 + Atg5
- the complex of Atg16 + Atg12 + Atg5 -> Atg8a (indirect effect)
- the complex of Atg16 + Atg12 + Atg5 -> Atg3
- Atg3 -> Atg8a
- Atg4b/Atg4a -> Atg8a
- Atg4b/Atg4a -| the complex of Atg8a + Phosphatidylethanolamine
- Atg7 -> Atg12; Atg8a

## Genes
- raptor (116425775): regulatory-associated protein of mTOR isoform X1 [K07204]
- Tor (116434696): serine/threonine-protein kinase mTOR [K07203; EC 2.7.11.1]
- Lst8 (116423868): target of rapamycin complex subunit lst8 [K08266]
- Atg1 (116432069): serine/threonine-protein kinase unc-51 isoform X1 [K08269; EC 2.7.11.1]
- Atg13 (116433755): autophagy-related protein 13 homolog isoform X1 [K08331]
- Atg101 (116428160): autophagy-related protein 101 [K19730]
- Tap42 (116433675): immunoglobulin-binding protein 1 [K17606]
- mts (116425201): serine/threonine-protein phosphatase 2A catalytic subunit alpha isoform [K04382; EC 3.1.3.16]
- Atg9 (116425949): autophagy-related protein 9A isoform X1 [K17907]
- Atg2 (116431688): autophagy-related protein 2 homolog B [K17906]
- Atg18a (116432984): WD repeat domain phosphoinositide-interacting protein 2 isoform X1 [K17908]
- Atg6 (116427511): beclin-1-like protein isoform X1 [K08334]
- Pi3K59F (116428705): phosphatidylinositol 3-kinase catalytic subunit type 3 isoform X1 [K00914; EC 2.7.1.137]
- Vps15 (116429930): phosphoinositide 3-kinase regulatory subunit 4 isoform X1 [K08333; EC 2.7.11.1]
- Atg12 (116432761): autophagy protein 12-like [K08336]
- Atg5 (116430553): autophagy protein 5 [K08339]
- Atg16 (116429278): autophagy-related protein 16-1-like [K17890]
- Atg7 (116433020): ubiquitin-like modifier-activating enzyme ATG7 isoform X1 [K08337]
- 116434247: ubiquitin-like-conjugating enzyme ATG10 [K17888]
- Atg3 (116431116): ubiquitin-like-conjugating enzyme ATG3 isoform X1 [K08343]
- Atg8a (116427076): gamma-aminobutyric acid receptor-associated protein [K08341]
- Atg4b (116435122): cysteine protease ATG4D isoform X1 [K08342; EC 3.4.22.-]
- Atg4a (116431942): cysteine protease ATG4B isoform X1 [K08342; EC 3.4.22.-]
